# Th17 cell differentiation - Myotis daubentonii (Daubenton's bat)
KEGG pathway mdt04659
Organism: Myotis daubentonii (Daubenton's bat) (Eukaryotes > Animals > Mammals > Chiroptera)
Genes are placed on KEGG's reference pathway by orthology. The organism may not use every step.
Class: Organismal Systems > Immune system

Interleukin (IL)-17-producing helper T (Th17) cells serve as a subset of CD4+ T cells involved in epithelial cell- and neutrophil mediated immune responses against extracellular microbes and in the pathogenesis of autoimmune diseases. In vivo, Th17 differentiation requires antigen presentation and co-stimulation, and activation of antigen presenting-cells (APCs) to produce TGF-beta, IL-6, IL-1, IL-23 and IL-21. This initial activation results in the activation and up-regulation of STAT3, ROR(gamma)t and other transcriptional factors in CD4+ T cells, which bind to the promoter regions of the IL-17, IL-21 and IL-22 genes and induce IL-17, IL-21 and IL-22. In contrast, the differentiation of Th17 cells and their IL-17 expression are negatively regulated by IL-2, Th2 cytokine IL-4, IL-27 and Th1 cytokine IFN-gamma through STAT5, STAT6 and STAT1 activation, respectively. Retinoid acid and the combination of IL-2 and TGF-beta upregulate Foxp3, which also downregulates cytokines like IL-17 and IL-21. The inhibition of Th17 differentiation may serve as a protective strategy to 'fine-tune' the expression IL-17 so it does not cause excessive inflammation. Thus, balanced differentiation of Th cells is crucial for immunity and host protection.

## Interactions and regulation (reference wiring, genes placed by orthology)
* Key: -> activation, -| inhibition, => induced expression, =| repressed expression, --- binding, -+- dissociation, ..> indirect effect, -/- lost interaction, ... state change.
* IL1B -> IL1R1/IL1RAP
* IL1R1/IL1RAP -> MAPK11 group (MAPK11, MAPK12, MAPK13, MAPK14); MTOR (indirect effect)
* MTOR => IRF4/132239494 [IRF4]; RORC; RORA (indirect effect)
* MAPK11 group => IRF4/132239494 [IRF4]; RORC; RORA (indirect effect)
* TGFB1 -> TGFBR1/TGFBR2
* TGFBR1/TGFBR2 -> SMAD2/SMAD3/SMAD4
* SMAD2/SMAD3/SMAD4 => RORC; RORA; IL23R/IL12RB1
* IL21 -> the complex of JAK1/JAK3 + IL21R/IL2RG
* IL6 -> the complex of JAK1/JAK2 + IL6R/IL6ST
* IL23A -> the complex of JAK2 + TYK2 + IL23R/IL12RB1
* IL21R/IL2RG -> STAT3
* STAT3 => RORC; RORA; HIF1A; IL23R/IL12RB1; IL17A; IL17F; IL21; IL22
* IL6R/IL6ST -> STAT3
* IL23R/IL12RB1 -> STAT3
* CD4 --- LCK
* LCK -> ZAP70
* ZAP70 -> LAT
* LAT -> PLCG1
* LAT -> MAPK1/MAPK3; MAPK11 group; MAPK8/MAPK10/MAPK9 (indirect effect)
* PLCG1 -> D-myo-Inositol 1,4,5-trisphosphate; Diacylglycerol
* Diacylglycerol -> PRKCQ
* MAPK11 group -> JUN (phosphorylation)
* MAPK1/MAPK3 -> FOS (phosphorylation)
* MAPK8/MAPK10/MAPK9 -> JUN (phosphorylation)
* Calcium cation -> PPP3CB group (PPP3CB, PPP3CA, PPP3CC, PPP3R2, PPP3R1)
* PPP3CB group -> NFATC2/NFATC1/NFATC3 (dephosphorylation)
* NFATC2/NFATC1/NFATC3 => IL17A; IL17F; IL21; IL22
* the complex of HSP90AA1/HSP90AB1 + AHR -> IL17A; IL17F; IL21; IL22 (indirect effect)
* the complex of RORC + RORA => IL17A; IL17F; IL21; IL22
* the complex of CD3E + CD3G + CD3D + CD247 --- ZAP70
* CHUK/IKBKB/IKBKG phosphorylates NFKBIB/NFKBIA/NFKBIE
* IL4 -> the complex of JAK1/JAK3 + IL2RG/132232694 [IL4R]/132232825 [IL4R]
* IL2RG/132232694 [IL4R]/132232825 [IL4R] -> STAT6
* IL27/EBI3 -> the complex of IL27RA + JAK1/JAK2 + TYK2
* IFNG -> the complex of JAK1/JAK2 + IFNGR1/IFNGR2
* IL27RA -> STAT1
* STAT1 => TBX21
* IFNGR1/IFNGR2 -> STAT1
* TBX21 -| RUNX1
* RUNX1 => RORC
* SMAD2/SMAD3/SMAD4 => FOXP3
* IL2 -> the complex of JAK1/JAK3 + IL2RA/IL2RB/IL2RG
* Retinoate -> the complex of RARA + RXRA/RXRB/RXRG (indirect effect)
* the complex of RARA + RXRA/RXRB/RXRG => FOXP3
* IL2RA/IL2RB/IL2RG -> STAT5B/132218650 [STAT5A]
* STAT5B/132218650 [STAT5A] => FOXP3
* FOXP3 --- RUNX1
* FOXP3 -| RORC
* RORC => IL17A; IL17F; IL21; IL22

## Genes
* PLCG1 (132239948): 1-phosphatidylinositol 4,5-bisphosphate phosphodiesterase gamma-1 isoform X1 [K01116; EC 3.1.4.11]
* NFKB1 (132215694): nuclear factor NF-kappa-B p105 subunit isoform X1 [K02580]
* NFKBIB (132216920): NF-kappa-B inhibitor beta isoform X1 [K02581]
* HSP90AA1 (132230007): molecular chaperone HtpG [K04079]
* HSP90AB1 (132237278): molecular chaperone HtpG [K04079]
* PPP3CB (132214826): serine/threonine-protein phosphatase 2B catalytic subunit beta isoform isoform X1 [K04348; EC 3.1.3.16]
* PPP3CA (132215747): protein phosphatase 3 catalytic subunit alpha isoform X1 [K04348; EC 3.1.3.16]
* PPP3CC (132234728): serine/threonine-protein phosphatase 2B catalytic subunit gamma isoform isoform X1 [K04348; EC 3.1.3.16]
* MAPK1 (132222289): mitogen-activated protein kinase 1 [K04371; EC 2.7.11.24]
* MAPK3 (132232782): mitogen-activated protein kinase 3 [K04371; EC 2.7.11.24]
* FOS (132231259): protein c-Fos [K04379]
* IL1R1 (132212977): LOW QUALITY PROTEIN: interleukin-1 receptor type 1 [K04386]
* TGFBR2 (132215631): TGF-beta receptor type-2 isoform X1 [K04388; EC 2.7.11.30]
* MAPK8 (132214715): mitogen-activated protein kinase 8 isoform X1 [K04440; EC 2.7.11.24]
* MAPK10 (132216708): mitogen-activated protein kinase 10 isoform X1 [K04440; EC 2.7.11.24]
* MAPK9 (132234601): mitogen-activated protein kinase 9 isoform X1 [K04440; EC 2.7.11.24]
* MAPK11 (132226843): mitogen-activated protein kinase 11 isoform X1 [K04441; EC 2.7.11.24]
* MAPK12 (132226858): mitogen-activated protein kinase 12 isoform X1 [K04441; EC 2.7.11.24]
* MAPK13 (132237408): mitogen-activated protein kinase 13 [K04441; EC 2.7.11.24]
* MAPK14 (132237411): mitogen-activated protein kinase 14 isoform X1 [K04441; EC 2.7.11.24]
* NFATC1 (132239710): nuclear factor of activated T-cells, cytoplasmic 1 isoform X1 [K04446]
* JAK2 (132211932): Janus kinase 2 [K04447; EC 2.7.10.2]
* JUN (132231012): transcription factor Jun [K04448]
* CHUK (132214229): inhibitor of nuclear factor kappa-B kinase subunit alpha isoform X1 [K04467; EC 2.7.11.10]
* SMAD2 (132240000): mothers against decapentaplegic homolog 2 [K04500]
* SMAD4 (132240023): mothers against decapentaplegic homolog 4 [K04501]
* IL1B (132213110): interleukin-1 beta [K04519]
* TGFBR1 (132212192): TGF-beta receptor type-1 isoform X1 [K04674; EC 2.7.11.30]
* IFNG (132226175): interferon gamma [K04687]
* STAT3 (132218651): signal transducer and activator of transcription 3 [K04692]
* IL1RAP (132230235): interleukin-1 receptor accessory protein isoform X1 [K04723]
* NFKBIA (132241763): NF-kappa-B inhibitor alpha [K04734]
* RELA (132241412): transcription factor p65 isoform X1 [K04735]
* IL6R (132220507): interleukin-6 receptor subunit alpha isoform X1 [K05055]
* IL6ST (132233804): (RefSeq) interleukin-6 receptor subunit beta [K05060]
* IL12RB1 (132234816): (RefSeq) interleukin-12 receptor subunit beta-1 isoform X1 [K05063]
* IL23R (132229473): (RefSeq) interleukin-23 receptor [K05065]
* IL2RA (132215392): interleukin-2 receptor subunit alpha [K05068]
* IL2RB (132227010): (RefSeq) interleukin-2 receptor subunit beta [K05069]
* IL2RG (132224060): (RefSeq) cytokine receptor common subunit gamma isoform X1 [K05070]
* 132232694: interleukin-4 receptor subunit alpha-like [K05071]
* 132232825: interleukin-4 receptor subunit alpha-like [K05071]
* IL21R (132232821): (RefSeq) interleukin-21 receptor isoform X1 [K05075]
* IFNGR1 (132236928): interferon gamma receptor 1 isoform X1 [K05132]
* IFNGR2 (132229839): interferon gamma receptor 2 [K05133]
* IL6 (132243029): interleukin-6 [K05405]
* IL23A (132227765): interleukin 23 subunit alpha [K05426]
* IL2 (132234311): interleukin-2 [K05429]
* IL4 (132236148): interleukin-4 [K05430]
* IL21 (132234310): interleukin 21 [K05434]
* IL22 (132226579): interleukin 22 [K05445]
* IL17A (132236526): interleukin 17A [K05489]
* IL17F (132237612): interleukin 17F [K05494]
* LCK (132231371): tyrosine-protein kinase Lck isoform X1 [K05856; EC 2.7.10.2]
* NFKBIE (132237277): NF-kappa-B inhibitor epsilon [K05872]
* PPP3R2 (132212793): calcineurin subunit B type 2 [K06268]
* PPP3R1 (132213277): calcineurin subunit B type 1 isoform X1 [K06268]
* CD3D (132240484): T-cell surface glycoprotein CD3 delta chain [K06450]
* CD3E (132240485): T-cell surface glycoprotein CD3 epsilon chain [K06451]
* CD3G (132240482): T-cell surface glycoprotein CD3 gamma chain [K06452]
* CD247 (132220662): T-cell surface glycoprotein CD3 zeta chain [K06453]
* CD4 (132227208): T-cell surface glycoprotein CD4 isoform X1 [K06454]
* 132236579: MHC class II antigen [K06752]
* 132236580: MHC class II antigen [K06752]
* 132237447: MHC class II antigen [K06752]
* 132237448: MHC class II antigen [K06752]
* 132237449: MHC class II antigen [K06752]
* 132237451: MHC class II antigen [K06752]
* 132237453: MHC class II antigen [K06752]
* 132237487: MHC class II antigen [K06752]
* 132237489: MHC class II antigen [K06752]
* 132237490: MHC class II antigen [K06752]
* 132237496: MHC class II antigen [K06752]
* 132237498: MHC class II antigen [K06752]
* 132237499: MHC class II antigen [K06752]
* 132237509: MHC class II antigen [K06752]
* MTOR (132231688): serine/threonine-protein kinase mTOR [K07203; EC 2.7.11.1]
* IKBKB (132228611): inhibitor of nuclear factor kappa-B kinase subunit beta isoform X1 [K07209; EC 2.7.11.10]
* IKBKG (132224109): NF-kappa-B essential modulator isoform X1 [K07210]
* ZAP70 (132213040): tyrosine-protein kinase ZAP-70 [K07360; EC 2.7.10.2]
* LAT (132232811): linker for activation of T-cells family member 1 [K07362]
* HIF1A (132233458): hypoxia-inducible factor 1-alpha isoform X1 [K08268]
* RUNX1 (132229853): runt-related transcription factor 1 [K08367]
* RXRA (132212548): retinoid X receptor alpha [K08524]
* RXRB (132237480): retinoid X receptor beta [K08525]
* RXRG (132220657): retinoid X receptor gamma [K08526]
* RARA (132218971): retinoic acid receptor alpha [K08527]
* RORA (132236338): RAR-related orphan receptor alpha [K08532]
* RORC (132221335): RAR-related orphan receptor gamma [K08534]
* AHR (132243010): aryl hydrocarbon receptor [K09093]
* IRF4 (132230639): interferon regulatory factor 4 [K09445]
* 132239494: interferon regulatory factor 4 [K09445]
* FOXP3 (132223293): forkhead box P3 [K10163]
* TBX21 (132218905): T-box protein 21 [K10166]
* JAK1 (132230981): tyrosine-protein kinase JAK1 [K11217; EC 2.7.10.2]
* JAK3 (132234824): Janus kinase 3 [K11218; EC 2.7.10.2]
* TYK2 (132235064): non-receptor tyrosine-protein kinase TYK2 isoform X1 [K11219; EC 2.7.10.2]
* STAT1 (132238061): signal transducer and activator of transcription 1-alpha/beta isoform X1 [K11220]
* 132218650: signal transducer and activator of transcription 5A [K11223]
* STAT5B (132218652): signal transducer and activator of transcription 5B [K11224]
* STAT6 (132227790): signal transducer and activator of transcription 6 [K11225]
* TGFB1 (132216839): transforming growth factor beta-1 proprotein [K13375]
* NFATC2 (132239239): nuclear factor of activated T-cells, cytoplasmic 2 isoform X1 [K17332]
* NFATC3 (132217428): nuclear factor of activated T-cells, cytoplasmic 3 isoform X1 [K17333]
* PRKCQ (132215459): protein kinase C theta type isoform X1 [K18052; EC 2.7.11.13]
* IL27RA (132234953): (RefSeq) LOW QUALITY PROTEIN: interleukin-27 receptor subunit alpha [K19598]
* IL27 (132232817): interleukin 27 subunit alpha [K22629]
* SMAD3 (132235306): mothers against decapentaplegic homolog 3 isoform X1 [K23605]
* EBI3 (132234216): interleukin 27 subunit beta [K24476]
